UGT1A6: predicted functional interactions
Reactome functional interaction network. Organism: Homo sapiens.

- UGT1A6 has a predicted functional interaction (classifier score) with UGT1A1 (0.95), UGT1A10 (0.96), UGT1A3 (0.99), UGT1A4 (0.98), UGT1A7 (0.96), UGT1A8 (0.89), UGT1A9 (0.98), UGT2A3 (0.89), UGT2B7 (0.91).